# Coenzyme metabolism > iron-sulfur cluster assembly machinery > plastidial SUF system > transfer phase

Organism: Zostera marina
Source: MapMan bin assignment (PLAZA 5.0)

Coenzyme metabolism > iron-sulfur cluster assembly machinery > plastidial SUF system > transfer phase > scaffold protein (SUF-A) (1):
- Zosma05g05750

Coenzyme metabolism > iron-sulfur cluster assembly machinery > plastidial SUF system > transfer phase > scaffold protein (NFU1/2/3) (3):
- Zosma02g06880
- Zosma02g18310
- Zosma05g26840

Coenzyme metabolism > iron-sulfur cluster assembly machinery > plastidial SUF system > transfer phase > scaffold protein (HCF101) (1):
Zosma01g08430

Coenzyme metabolism > iron-sulfur cluster assembly machinery > plastidial SUF system > transfer phase > redox-dependent regulator (BolA4) (1):
Zosma02g05460

Coenzyme metabolism > iron-sulfur cluster assembly machinery > plastidial SUF system > transfer phase > redox-dependent regulator (BolA2) (1):
Zosma04g23840

Identifier: 7.11.1.2
Parent bin: Coenzyme metabolism > iron-sulfur cluster assembly machinery > plastidial SUF system
Child terms with annotated genes: Coenzyme metabolism > iron-sulfur cluster assembly machinery > plastidial SUF system > transfer phase > scaffold protein (SUF-A) (1); Coenzyme metabolism > iron-sulfur cluster assembly machinery > plastidial SUF system > transfer phase > scaffold protein (NFU1/2/3) (3); Coenzyme metabolism > iron-sulfur cluster assembly machinery > plastidial SUF system > transfer phase > scaffold protein (HCF101) (1); Coenzyme metabolism > iron-sulfur cluster assembly machinery > plastidial SUF system > transfer phase > redox-dependent regulator (BolA4) (1); Coenzyme metabolism > iron-sulfur cluster assembly machinery > plastidial SUF system > transfer phase > redox-dependent regulator (BolA2) (1)
